RNA processing > mRNA silencing > miRNA pathway > pri-miRNA recruitment factor (STV1)
Panicum hallii, MapMan bin assignment (PLAZA 5.0)

Identifier: 16.9.2.3
Parent bin: RNA processing > mRNA silencing > miRNA pathway

Genes assigned to this bin (3):
- Pahal.5G114500
- Pahal.9G037000
- Pahal.3G236100
